Inositol phosphate metabolism in Thermococcus cleftensis
Subsystem of KBase model GCF_000265525.1, a genome-scale metabolic model of Thermococcus cleftensis. It holds 3 reactions and 2 genes.
The model file names no subsystems; reactions are grouped by the subsystem or pathway that their identifiers have in BiGG, VMH, KEGG or MetaCyc, so a group may be only a fragment of its pathway.

1. 1D-myo-Inositol 1-phosphate phosphohydrolase, EC 3.1.3.25
   H2O + Inositol 1-phosphate => Phosphate + L-Inositol  (cytosol)
   Genes: CL1_RS08515

2. myo-Inositol-1-phosphate synthase
   Inositol 1-phosphate <=> D-glucose-6-phosphate  (cytosol)
   Genes: CL1_RS07655

3. 1D-myo-Inositol 4-phosphate phosphohydrolase, EC 3.1.3.25
   H2O + Inositol 4-phosphate => Phosphate + L-Inositol  (cytosol)
   Genes: CL1_RS08515

Genes: CL1_RS08515, CL1_RS07655